Gibberellin biosynthesis II (early C-3 hydroxylation)

Organism: Musa acuminata
Source: Plant Reactome R-MAC-1119377; GO: gibberellin biosynthetic process (GO:0009686)

Inferred computationally, by protein orthology, from the curated rice pathway; names of forms and residue numbers follow that pathway's proteins.

Parent pathway: Hormone signaling, transport, and metabolism

Steps in order:

1. GA14+O2+alpha-ketoglutarate->GA37+CO2+succinate
GA14 + O2 + 2OG => GA37 + CO2 + SUCCA
Compartment: cytosol
Where:
  GA14 = gibberellin A14
  2OG = 2-oxoglutarate(2-)
  GA37 = gibberellin A37
  SUCCA = succinate(2-)
Followed by: step 2

2. GA37+alpha-ketoglutarate+O2->GA36+succinate+CO2+H2O
GA37 + 2OG + O2 => GA36 + SUCCA + CO2 + H2O
Compartment: cytosol
Where:
  GA36 = gibberellin A36
Followed by: step 3

3. GA36+O2+alpha-ketoglutarate->GA4+succinate+CO2
GA36 + O2 + 2OG => GA4 + SUCCA + CO2
Compartment: cytosol
Where:
  GA4 = gibberellin A4